NAD(+) biosynthesis in Desulfosarcina alkanivorans

Class: Cofactor biosynthesis. Proteins placed by automatic annotation (unreviewed entries).

Sub-pathway: iminoaspartate from L-aspartate (oxidase route)
Step 1 of 1: L-aspartate oxidase (EC 1.4.3.16). Genes: nadB (DSCA_22130, A0A5K7YIB1)
  L-aspartate + O2 = iminosuccinate + H2O2 [RHEA:25876]

Sub-pathway: nicotinate D-ribonucleotide from nicotinate
Step 1 of 1: nicotinate phosphoribosyltransferase (EC 6.3.4.21). Genes: DSCA_35820 (A0A5K7YJ05)
  5-phospho-alpha-D-ribose 1-diphosphate + nicotinate + ATP + H2O = nicotinate beta-D-ribonucleotide + ADP + phosphate + diphosphate [RHEA:36163]

Sub-pathway: nicotinate D-ribonucleotide from quinolinate
Step 1 of 1: nicotinate-nucleotide diphosphorylase (carboxylating) (EC 2.4.2.19). Genes: nadC (DSCA_18100, A0A5K7YIG4)
  nicotinate beta-D-ribonucleotide + CO2 + diphosphate = quinolinate + 5-phospho-alpha-D-ribose 1-diphosphate + 2 H(+) [RHEA:12733]

Sub-pathway: deamido-NAD(+) from nicotinate D-ribonucleotide
Step 1 of 1: nicotinate-nucleotide adenylyltransferase (EC 2.7.7.18). Genes: nadD (DSCA_46630, A0A5K7YR13)
  nicotinate beta-D-ribonucleotide + ATP + H(+) = deamido-NAD(+) + diphosphate [RHEA:22860]

Sub-pathway: NAD(+) from deamido-NAD(+) (ammonia route)
Step 1 of 1: NAD(+) synthase (EC 6.3.1.5). Genes: DSCA_10520 (A0A5K7YCG6), nadE (DSCA_12420, A0A5K7YCW9)
  deamido-NAD(+) + NH4(+) + ATP = AMP + diphosphate + NAD(+) + H(+) [RHEA:21188]

Not placed at a step:
Other members. Genes: nadA (DSCA_27890, A0A5K7YLY9)
